A KEGG organism pathway
Organism: Alkalitalea saponilacus (Prokaryotes > Bacteria > Bacteroidota > Alkalitalea)
Derived from the reference map by orthology, which does not show that the pathway is active here.
Only part of this genome's gene assignments is listed here.

Reaction sequence 1:
Step 1: Acetyl-CoA <=> Acetyl phosphate. Acetyl-CoA + Orthophosphate <=> CoA + Acetyl phosphate (R00230, EC 2.3.1.8). Catalysed by phosphate acetyltransferase: CDL62_16325.
Step 2: Acetyl phosphate <=> Acetate. ATP + Acetate <=> ADP + Acetyl phosphate (R00315, EC 2.7.2.1). Catalysed by acetate kinase: CDL62_16315.

Further reactions:
* L-Alanine <=> Pyruvate. L-Alanine + NAD+ + H2O <=> Pyruvate + Ammonia + NADH + H+ (R00396, EC 1.4.1.1). Catalysed by alanine dehydrogenase: CDL62_10190.

The pathway described above: Taurine and hypotaurine metabolism - Alkalitalea saponilacus
KEGG pathway asx00430
Class: Metabolism > Metabolism of other amino acids

Modules complete in this genome:
* Phosphate acetyltransferase-acetate kinase pathway, acetyl-CoA => acetate (M00579)
